Organism: Pogonomyrmex barbatus. Proteins placed by automatic annotation (unreviewed entries).

Sub-pathway: N-acetyl-alpha-D-glucosamine 1-phosphate from alpha-D-glucosamine 6-phosphate (route I)
Step 1 of 2: glucosamine-phosphate N-acetyltransferase (EC 2.3.1.4). Genes: LOC105433351 (A0A6I9WUF1)
  D-glucosamine 6-phosphate + acetyl-CoA = N-acetyl-D-glucosamine 6-phosphate + CoA + H(+) [RHEA:10292]
Step 2 of 2: phosphoacetylglucosamine mutase (EC 5.4.2.3). Genes: LOC105433992 (A0A6I9WWK8)
  N-acetyl-alpha-D-glucosamine 1-phosphate = N-acetyl-D-glucosamine 6-phosphate [RHEA:23804]

Sub-pathway: alpha-D-glucosamine 6-phosphate from D-fructose 6-phosphate
Step 1 of 1: glutamine--fructose-6-phosphate transaminase (isomerizing) (EC 2.6.1.16). Genes: LOC105433285 (A0A6I9WS96)
  D-fructose 6-phosphate + L-glutamine = D-glucosamine 6-phosphate + L-glutamate [RHEA:13237]

Pathway: UDP-N-acetyl-alpha-D-glucosamine biosynthesis (nucleotide-sugar biosynthesis) in Pogonomyrmex barbatus.
